Pathway: Lipoic acid metabolism - Nocardia sp. CS682
KEGG pathway noz00785
Organism: Nocardia sp. CS682 (Prokaryotes > Bacteria > Actinomycetota > Nocardia)
Derived from the reference map by orthology, which does not show that the pathway is active here.
Class: Metabolism > Metabolism of cofactors and vitamins

Pyruvate oxidation, pyruvate => acetyl-CoA (module M00307, complete in this genome)
(1) Pyruvate + Thiamin diphosphate => 2-(alpha-Hydroxyethyl)thiamine diphosphate. Pyruvate + Thiamin diphosphate <=> 2-(alpha-Hydroxyethyl)thiamine diphosphate + CO2 (R00014, EC 1.2.4.1). Catalysed by pyruvate dehydrogenase E1 component: aceE (DMB37_31445).
(2) 2-(alpha-Hydroxyethyl)thiamine diphosphate + Enzyme N6-(lipoyl)lysine <=> [Dihydrolipoyllysine-residue acetyltransferase] S-acetyldihydrolipoyllysine + Thiamin diphosphate (R03270, EC 1.2.4.1). Catalysed by pyruvate dehydrogenase E1 component: aceE.
(3) [Dihydrolipoyllysine-residue acetyltransferase] S-acetyldihydrolipoyllysine => Acetyl-CoA + Enzyme N6-(dihydrolipoyl)lysine. Acetyl-CoA + Enzyme N6-(dihydrolipoyl)lysine <=> CoA + [Dihydrolipoyllysine-residue acetyltransferase] S-acetyldihydrolipoyllysine (R02569, EC 2.3.1.12). Catalysed by pyruvate dehydrogenase E2 component (dihydrolipoyllysine-residue acetyltransferase): sucB (DMB37_31880).
* Alternative to steps 1-3: Pyruvate => Acetyl-CoA. Pyruvate + CoA + NAD+ <=> Acetyl-CoA + CO2 + NADH + H+ (R00209, EC 1.2.1.104). Catalysed by pyruvate dehydrogenase E1 component: aceE; dihydrolipoyl dehydrogenase: lpdA (DMB37_18295); pyruvate dehydrogenase E2 component (dihydrolipoyllysine-residue acetyltransferase): sucB.
(4) Enzyme N6-(dihydrolipoyl)lysine <=> Enzyme N6-(lipoyl)lysine. Enzyme N6-(dihydrolipoyl)lysine + NAD+ <=> Enzyme N6-(lipoyl)lysine + NADH + H+ (R07618, EC 1.8.1.4). Catalysed by dihydrolipoyl dehydrogenase: lpdA.

Glycine cleavage system (module M00621, complete in this genome)
(1) Glycine + Lipoylprotein <=> [Protein]-S8-aminomethyldihydrolipoyllysine + CO2 (R03425, EC 1.4.4.2). Catalysed by glycine cleavage system P protein (glycine dehydrogenase): gcvP (DMB37_39550).
(2) [Protein]-S8-aminomethyldihydrolipoyllysine + Tetrahydrofolate <=> Dihydrolipoylprotein + 5,10-Methylenetetrahydrofolate + Ammonia (R04125, EC 2.1.2.10). Catalysed by glycine cleavage system T protein (aminomethyltransferase): gcvT (DMB37_31905).
(3) Dihydrolipoylprotein <=> Lipoylprotein. Dihydrolipoylprotein + NAD+ <=> Lipoylprotein + NADH + H+ (R03815, EC 1.8.1.4). Catalysed by dihydrolipoyl dehydrogenase: lpdA.
(4) From the substrate of step 2: Glycine + Tetrahydrofolate => Ammonia + 5,10-Methylenetetrahydrofolate. Glycine + Tetrahydrofolate + NAD+ <=> 5,10-Methylenetetrahydrofolate + Ammonia + CO2 + NADH + H+ (R01221, EC 1.4.1.27). Catalysed by glycine cleavage system P protein (glycine dehydrogenase): gcvP; dihydrolipoyl dehydrogenase: lpdA; glycine cleavage system T protein (aminomethyltransferase): gcvT; glycine cleavage system H protein: gcvH (DMB37_39525).

Lipoic acid biosynthesis, plants and bacteria, octanoyl-ACP => dihydrolipoyl-E2/H (module M00881, complete in this genome)
(1) Octanoyl-[acp] => [Lipoyl-carrier protein E2]-N6-octanoyl-L-lysine. Reaction R12427. No gene is listed for this step.
(2) [Lipoyl-carrier protein E2]-N6-octanoyl-L-lysine => Enzyme N6-(dihydrolipoyl)lysine. [Lipoyl-carrier protein E2]-N6-octanoyl-L-lysine + [Fe-S] cluster scaffold protein carrying a [4Fe-4S]2+ cluster + 2 S-Adenosyl-L-methionine + 2 Reduced [2Fe-2S] ferredoxin + 8 H+ <=> Enzyme N6-(dihydrolipoyl)lysine + [Fe-S] cluster scaffold protein + 2 Hydrogen sulfide + 4 Fe2+ + 2 L-Methionine + 2 5'-Deoxyadenosine + 2 Oxidized [2Fe-2S] ferredoxin (R12423, EC 2.8.1.8). Catalysed by lipoyl synthase: lipA (DMB37_31860).
(3) From the substrate of step 1: Octanoyl-[acp] => [Glycine cleavage system H]-N6-octanoyl-L-lysine. Reaction R12428. No gene is listed for this step.
(4) [Glycine cleavage system H]-N6-octanoyl-L-lysine => Dihydrolipoylprotein. [Glycine cleavage system H]-N6-octanoyl-L-lysine + [Fe-S] cluster scaffold protein carrying a [4Fe-4S]2+ cluster + 2 S-Adenosyl-L-methionine + 2 Reduced [2Fe-2S] ferredoxin + 8 H+ <=> Dihydrolipoylprotein + [Fe-S] cluster scaffold protein + 2 Hydrogen sulfide + 4 Fe2+ + 2 L-Methionine + 2 5'-Deoxyadenosine + 2 Oxidized [2Fe-2S] ferredoxin (R12424, EC 2.8.1.8). Catalysed by lipoyl synthase: lipA.

Further reactions
* Links Enzyme N6-(dihydrolipoyl)lysine + 2-Methylpropanoyl-CoA and [Dihydrolipoyllysine-residue (2-methylpropanoyl)transferase] S-(2-methylpropanoyl)dihydrolipoyllysine. 2-Methylpropanoyl-CoA + Enzyme N6-(dihydrolipoyl)lysine <=> CoA + [Dihydrolipoyllysine-residue (2-methylpropanoyl)transferase] S-(2-methylpropanoyl)dihydrolipoyllysine (R02662, EC 2.3.1.168). Catalysed by 2-oxoisovalerate dehydrogenase E2 component (dihydrolipoyl transacylase): DMB37_26885.
* Links Enzyme N6-(dihydrolipoyl)lysine + (S)-2-Methylbutanoyl-CoA and [Dihydrolipoyllysine-residue (2-methylpropanoyl)transferase] S-(2-methylbutanoyl)dihydrolipoyllysine. (S)-2-Methylbutanoyl-CoA + Enzyme N6-(dihydrolipoyl)lysine <=> CoA + [Dihydrolipoyllysine-residue (2-methylpropanoyl)transferase] S-(2-methylbutanoyl)dihydrolipoyllysine (R03174, EC 2.3.1.168). Catalysed by 2-oxoisovalerate dehydrogenase E2 component (dihydrolipoyl transacylase): DMB37_26885.
* Links Enzyme N6-(dihydrolipoyl)lysine + 3-Methylbutanoyl-CoA and [Dihydrolipoyllysine-residue (2-methylpropanoyl)transferase] S-(3-methylbutanoyl)dihydrolipoyllysine. 3-Methylbutanoyl-CoA + Enzyme N6-(dihydrolipoyl)lysine <=> CoA + [Dihydrolipoyllysine-residue (2-methylpropanoyl)transferase] S-(3-methylbutanoyl)dihydrolipoyllysine (R04097, EC 2.3.1.168). Catalysed by 2-oxoisovalerate dehydrogenase E2 component (dihydrolipoyl transacylase): DMB37_26885.
* 2-Oxoglutarate + Thiamin diphosphate => 3-Carboxy-1-hydroxypropyl-ThPP. 2-Oxoglutarate + Thiamin diphosphate <=> 3-Carboxy-1-hydroxypropyl-ThPP + CO2 (R00621, EC 1.2.4.2). Catalysed by multifunctional 2-oxoglutarate metabolism enzyme: kgd (DMB37_14205).
* 3-Carboxy-1-hydroxypropyl-ThPP + Enzyme N6-(lipoyl)lysine <=> [Dihydrolipoyllysine-residue succinyltransferase] S-succinyldihydrolipoyllysine + Thiamin diphosphate (R03316, EC 1.2.4.2). Catalysed by multifunctional 2-oxoglutarate metabolism enzyme: kgd.
* Links Thiamin diphosphate + 3-Methyl-2-oxobutanoic acid and 2-Methyl-1-hydroxypropyl-ThPP. 3-Methyl-2-oxobutanoic acid + Thiamin diphosphate <=> 2-Methyl-1-hydroxypropyl-ThPP + CO2 (R07599, EC 1.2.4.4). Catalysed by 2-oxoisovalerate dehydrogenase E1 component subunit alpha: pdhA (DMB37_26875); 2-oxoisovalerate dehydrogenase E1 component subunit beta: DMB37_26880; 2-oxoisovalerate dehydrogenase E1 component: DMB37_06945.
* Links 2-Methyl-1-hydroxypropyl-ThPP + Enzyme N6-(lipoyl)lysine and Thiamin diphosphate + [Dihydrolipoyllysine-residue (2-methylpropanoyl)transferase] S-(2-methylpropanoyl)dihydrolipoyllysine. 2-Methyl-1-hydroxypropyl-ThPP + Enzyme N6-(lipoyl)lysine <=> [Dihydrolipoyllysine-residue (2-methylpropanoyl)transferase] S-(2-methylpropanoyl)dihydrolipoyllysine + Thiamin diphosphate (R07600, EC 1.2.4.4). Catalysed by 2-oxoisovalerate dehydrogenase E1 component subunit alpha: pdhA; 2-oxoisovalerate dehydrogenase E1 component subunit beta: DMB37_26880; 2-oxoisovalerate dehydrogenase E1 component: DMB37_06945.
* Links Thiamin diphosphate + 4-Methyl-2-oxopentanoate and 3-Methyl-1-hydroxybutyl-ThPP. 4-Methyl-2-oxopentanoate + Thiamin diphosphate <=> 3-Methyl-1-hydroxybutyl-ThPP + CO2 (R07601, EC 1.2.4.4). Catalysed by 2-oxoisovalerate dehydrogenase E1 component subunit alpha: pdhA; 2-oxoisovalerate dehydrogenase E1 component subunit beta: DMB37_26880; 2-oxoisovalerate dehydrogenase E1 component: DMB37_06945.
* Links 3-Methyl-1-hydroxybutyl-ThPP + Enzyme N6-(lipoyl)lysine and Thiamin diphosphate + [Dihydrolipoyllysine-residue (2-methylpropanoyl)transferase] S-(3-methylbutanoyl)dihydrolipoyllysine. 3-Methyl-1-hydroxybutyl-ThPP + Enzyme N6-(lipoyl)lysine <=> [Dihydrolipoyllysine-residue (2-methylpropanoyl)transferase] S-(3-methylbutanoyl)dihydrolipoyllysine + Thiamin diphosphate (R07602, EC 1.2.4.4). Catalysed by 2-oxoisovalerate dehydrogenase E1 component subunit alpha: pdhA; 2-oxoisovalerate dehydrogenase E1 component subunit beta: DMB37_26880; 2-oxoisovalerate dehydrogenase E1 component: DMB37_06945.
* Links Thiamin diphosphate + (S)-3-Methyl-2-oxopentanoic acid and 2-Methyl-1-hydroxybutyl-ThPP. (S)-3-Methyl-2-oxopentanoic acid + Thiamin diphosphate <=> 2-Methyl-1-hydroxybutyl-ThPP + CO2 (R07603, EC 1.2.4.4). Catalysed by 2-oxoisovalerate dehydrogenase E1 component subunit alpha: pdhA; 2-oxoisovalerate dehydrogenase E1 component subunit beta: DMB37_26880; 2-oxoisovalerate dehydrogenase E1 component: DMB37_06945.
* Links 2-Methyl-1-hydroxybutyl-ThPP + Enzyme N6-(lipoyl)lysine and Thiamin diphosphate + [Dihydrolipoyllysine-residue (2-methylpropanoyl)transferase] S-(2-methylbutanoyl)dihydrolipoyllysine. 2-Methyl-1-hydroxybutyl-ThPP + Enzyme N6-(lipoyl)lysine <=> [Dihydrolipoyllysine-residue (2-methylpropanoyl)transferase] S-(2-methylbutanoyl)dihydrolipoyllysine + Thiamin diphosphate (R07604, EC 1.2.4.4). Catalysed by 2-oxoisovalerate dehydrogenase E1 component subunit alpha: pdhA; 2-oxoisovalerate dehydrogenase E1 component subunit beta: DMB37_26880; 2-oxoisovalerate dehydrogenase E1 component: DMB37_06945.
* [Dihydrolipoyllysine-residue succinyltransferase] S-succinyldihydrolipoyllysine => Succinyl-CoA + Enzyme N6-(dihydrolipoyl)lysine. Succinyl-CoA + Enzyme N6-(dihydrolipoyl)lysine <=> CoA + [Dihydrolipoyllysine-residue succinyltransferase] S-succinyldihydrolipoyllysine (R02570, EC 2.3.1.61). Catalysed by multifunctional 2-oxoglutarate metabolism enzyme: kgd.

Other genes on the map
* DMB37_31865: lipoate-protein ligase

Modules complete in this genome
* Glycine cleavage system (M00621)
* Pyruvate oxidation, pyruvate => acetyl-CoA (M00307)
* Lipoic acid biosynthesis, plants and bacteria, octanoyl-ACP => dihydrolipoyl-E2/H (M00881)
